Organism: Apiotrichum porosum. Proteins placed by automatic annotation (unreviewed entries).

Member: triose-phosphate isomerase (EC 5.3.1.1). Genes: TPI1 (EHS24_007461, A0A427XUG6)
  D-glyceraldehyde 3-phosphate = dihydroxyacetone phosphate [RHEA:18585]
Member: phosphoenolpyruvate carboxykinase (ATP) (EC 4.1.1.49). Genes: PCK1 (EHS24_002669, A0A427XH74)
  oxaloacetate + ATP = phosphoenolpyruvate + ADP + CO2 [RHEA:18617]
Member: pyruvate carboxylase (EC 6.4.1.1). Genes: PYC1 (EHS24_004951, A0A427Y6F9)
  hydrogencarbonate + pyruvate + ATP = oxaloacetate + ADP + phosphate + H(+) [RHEA:20844]

Pathway: gluconeogenesis (carbohydrate biosynthesis) in Apiotrichum porosum.
